Upstream protein: GAS6
Organism: Homo sapiens
Modification: phosphorylation
Evidence: text mining, prediction, high-throughput screens or automatic expansion of pathway diagrams; not curated as such by hand; the effect may be indirect
Protein name: Growth arrest-specific protein 6

Proteins and sites reported downstream:
1. AR: Tyr269 [REACH; PMID 20383201]; Tyr535 [REACH; PMID 20383201]
2. AXL: Tyr702 [REACH, Sparser; PMID 27829217, 28049763]; Tyr779 [Sparser; PMID 27829217]
3. STAT1: Tyr701 [REACH, Sparser; PMID 27406916]